Organism: Canis lupus familiaris

Receptors in cell-cell communication lists:
1. CD44 (CD44 antigen (Fragment)): listed by ConnectomeDB2025; inferred from the human pair; PMID 10037743, 26181364
2. MET (Hepatocyte growth factor receptor): listed by ConnectomeDB2025; inferred from the human pair; PMID 15167892, 1655405, 1846706, 18495663, 19433454, 22689693
3. NRP1: listed by ConnectomeDB2025; inferred from the human pair; PMID 15695515, 18065694
4. NRP2: listed by ConnectomeDB2025; inferred from the human pair; PMID 18065694
5. SDC1: listed by ConnectomeDB2025; inferred from the human pair; PMID 11830493

Ligand: HGF
Protein name: Hepatocyte growth factor